Rhizobium leguminosarum bv. viciae 3841

Carbohydrate-active enzymes of this genome, by CAZy family (locus or protein name [GenBank protein]).
Taxonomy ID: 216596
Lineage: cellular organisms; Bacteria; Proteobacteria; Alphaproteobacteria; Rhizobiales; Rhizobiaceae; Rhizobium/Agrobacterium group; Rhizobium; Rhizobium leguminosarum; Rhizobium leguminosarum bv. viciae
Glycoside Hydrolases (GH) in 77 proteins; GlycosylTransferases (GT) in 70 proteins; Polysaccharide Lyases (PL) in 2 proteins; Carbohydrate Esterases (CE) in 10 proteins; Carbohydrate-Binding Modules (CBM) in 5 proteins

GH1
  RL4168 [CAK09657.1]
GH2
  pRL90127 (possible fragment) [CAK03844.1]
  RL0507 [CAK06000.1]
  RL2792 [CAK08282.1]
  RL4248 [CAK09737.1]
  RL4593 [CAK10076.1]
GH3
  pRL110439 [CAK03392.1]
  pRL120344 [CAK12056.1]
  RL2043 [CAK07535.1]
  RL4489 [CAK09974.1]
GH4
  pRL110242 [CAK03190.1]
  pRL110247 [CAK03195.1]
  pRL120256 [CAK11968.1]
GH5
  pRL110397 [CAK03350.1]
  RL0236 [CAK05725.1]
GH8
  RL1648 (CelC;CelY) [CAK07143.1]
GH10
  RL3642 [CAK09131.1]
GH13
  pRL110011 [CAK02953.1]
  pRL120708 [CAK12417.1]
  pRL120709 [CAK12418.1]
  RL0061 [CAK05549.1]
  RL0748 [CAK06242.1]
  RL2413 [CAK07903.1]
  RL3542 [CAK09030.1]
GH15
  RL2956 [CAK08446.1]
GH16
  RL3815 [CAK09305.1]
GH20
  pRL110511 [CAK03464.1]
  RL4222 [CAK09711.1]
GH23
  pRL70149 [CAK11676.1]
  RL0584 [CAK06077.1]
  RL0726 [CAK06220.1]
  RL1501 [CAK06996.1]
  RL2006 [CAK07499.1]
  RL3319 [CAK08806.1]
  RL3324 [CAK08811.1]
GH24
  RL3920 [CAK09410.1]
GH25
  RL1544 [CAK07039.1]
  RL2574 [CAK08062.1]
  RL3328 [CAK08815.1]
GH26
  RL0081 [CAK05569.1]
GH28
  pRL120688 [CAK12397.1]
GH29
  pRL100274 [CAK10499.1]
  pRL120678 [CAK12387.1]
GH32
  pRL120559 [CAK12268.1]
GH33
  pRL90099 [CAK03814.1]
GH38
  pRL120348 [CAK12060.1]
GH39
  pRL100282 [CAK10507.1]
  RL4418 [CAK09904.1]
GH42
  RL3107 [CAK08593.1]
  RL3801 [CAK09291.1]
GH43
  RL2788 [CAK08278.1]
GH51
  pRL110282 [CAK03231.1]
GH77
  pRL120723 [CAK12432.1]
GH78
  pRL100260 [CAK10486.1]
GH88
  pRL120662 [CAK12371.1]
GH94
  pRL110527 [CAK03480.1]
  RL0065 [CAK05553.1]
GH95
  pRL120117 [CAK11831.1]
GH102
  RL0009 [CAK05497.1]
GH103
  RL0131 [CAK05619.1]
  RL3329 [CAK08816.1]
  RL4082 [CAK09571.1]
  RL4716 [CAK10199.1]
GH105
  pRL120687 [CAK12396.1]
GH127
  pRL100266 [CAK10492.1]
  RL4374 [CAK09861.1]
GHnc
  pRL100123 (fragment) [CAK10345.1]
  pRL120266 [CAK11978.1]
  RL0062 [CAK05550.1]
  RL1429 [CAK06924.1]
  RL2412 [CAK07902.1]
GT1
  pRL110048 [CAK02990.1]
  pRL110050 [CAK02992.1]
  pRL110335 [CAK03285.1]
  RL3654 + RL3655 [CAK09143.1]
GT2
  ORF (fragment) [CAE00193.1]
  pRL100187 (NodC) [CAK10411.1]
  pRL110390 [CAK03343.1]
  pRL110395 [CAK03348.1]
  pRL90137 [CAK03853.1]
  RL0079 [CAK05567.1]
  RL0242 [CAK05732.1]
  RL0280 [CAK05770.1]
  RL0558 [CAK06051.1]
  RL0801 [CAK06295.1]
  RL0811 [CAK06306.1]
  RL1470 [CAK06965.1]
  RL1646 [CAK07141.1]
  RL3210 [CAK08697.1]
  RL3629 [CAK09118.1]
  RL3631 [CAK09120.1]
  RL3633 [CAK09122.1]
  RL3649 [CAK09138.1]
  RL3650 [CAK09139.1]
  RL3651 [CAK09140.1]
  RL3652 [CAK09141.1]
  RL3653 [CAK09142.1]
  RL3822 [CAK09312.1]
GT2+CE4
  RL3630 [CAK09119.1]
GT4
  ORF [CAE00208.1]
  pRL110049 [CAK02991.1]
  pRL110067 [CAK03009.1]
  pRL110391 [CAK03344.1]
  pRL90135 [CAK03851.1]
  pRL90136 [CAK03852.1]
  RL0656 [CAK06150.1]
  RL0811A [CAK06307.1]
  RL1662 [CAK07157.1]
  RL3423 [CAK08911.1]
  RL3550 [CAK09038.1]
  RL3643 [CAK09132.1]
  RL3817 [CAK09307.1]
  RL3818 [CAK09308.1]
  RL4590 [CAK10073.1]
  RL4592 [CAK10075.1]
GT5
  RL4117 [CAK09606.1]
GT8
  RL3440 [CAK08928.1]
  RL3826 [CAK09316.1]
  RL3976 [CAK09466.1]
GT19
  RL2233 [CAK07725.1]
GT20
  RL0503 [CAK05996.1]
GT25
  RL1155 [CAK06652.1]
GT26
  pRL90144 [CAK03859.1]
  RL0741 [CAK06235.1]
GT28
  RL3307 [CAK08794.1]
GT30
  RL0902 [CAK06399.1]
GT35
  RL4114 [CAK09603.1]
GT41
  RL0717 [CAK06211.1]
GT51
  pRL110012 [CAK02954.1]
  pRL110261 [CAK03210.1]
  RL0153 [CAK05642.1]
  RL1393 [CAK06890.1]
  RL1743 [CAK07238.1]
  RL4627 [CAK10110.1]
GT83
  dodecaprenyl-P-GalA: LPS core galacturonosyltransferase (RgtA; RL1469) [ABC02169.1]
  dodecaprenyl-P-GalA: LPS core galacturonosyltransferase (RgtB;RL1468) [ABC02170.1]
  dodecaprenyl-P-GalA: LPS core galacturonosyltransferase (RgtC;RL1471) [ABC02171.1]
GT84+GH94
  RL4644 [CAK10127.1]
GTnc
  RL0684 [CAK06178.1]
  RL3439 [CAK08927.1]
  RL3827 [CAK09317.1]
PL9
  pRL90140 [CAK03856.1]
PLnc
  RL4723 [CAK10206.1]
CE1
  pRL120525 [CAK12234.1]
  RL2023 [CAK07515.1]
CE4
  chitooligosaccharide deacetylase (pRL100186; NodB) [CAK10410.1]
  pRL120123 [CAK11837.1]
  RL1362 [CAK06859.1]
  RL3587 [CAK09076.1]
CE9
  RL4602 [CAK10085.1]
CE11
  RL3297 [CAK08784.1]
CEnc
  pRL120140 [CAK11854.1]
CBM48+GH13
  pRL110304 [CAK03253.1]
  pRL120710 [CAK12419.1]
  pRL120722 [CAK12431.1]
  RL4115 [CAK09604.1]
  RL4119 [CAK09608.1]